Pathway: RNA degradation - Nitrosopumilus zosterae
KEGG pathway nzt03018
Organism: Nitrosopumilus zosterae (Prokaryotes > Archaea > Nitrososphaerota > Nitrosopumilus)
Projected from a reference pathway through KEGG orthologs, so not all of it need apply to this organism.
Class: Genetic Information Processing > Folding, sorting and degradation

Genes
- NZOSNM25_000220: exosome complex RNA-binding protein Csl4 [K07573]
- NZOSNM25_001590: exosome complex RNA-binding protein Rrp4 [K03679]
- NZOSNM25_001588: exosome complex protein Rrp42 [K12589]
- NZOSNM25_001589: exosome complex exonuclease Rrp41 [K11600]
- NZOSNM25_001723: enolase [K01689; EC 4.2.1.11]
- NZOSNM25_000647: DEAD/DEAH box helicase [K05592; EC 5.6.2.7]
- NZOSNM25_001999: molecular chaperone DnaK [K04043]
